Organism: Pan troglodytes

Ligands in cell-cell communication lists:
- DHH: listed by ConnectomeDB2025; inferred from the human pair; PMID 20519495
- IHH: listed by ConnectomeDB2025; inferred from the human pair; PMID 20519495
- SHH: listed by ConnectomeDB2025; inferred from the human pair; PMID 16647304, 17086203

Receptor: BOC